A KEGG organism pathway
Organism: Kocuria flava (Prokaryotes > Bacteria > Actinomycetota > Kocuria)
Derived from the reference map by orthology, which does not show that the pathway is active here.

## Reaction sequence 1 (genes listed for only part of it)
1) L-Glutamate => L-Glutamyl-tRNA(Glu). tRNA(Glu) + L-Glutamate + ATP <=> L-Glutamyl-tRNA(Glu) + Diphosphate + AMP (R05578, EC 6.1.1.17). Catalysed by glutamyl-tRNA synthetase: AS188_12495, AS188_14495.
2) L-Glutamyl-tRNA(Glu) => (S)-4-Amino-5-oxopentanoate. L-Glutamyl-tRNA(Glu) + NADPH + H+ <=> (S)-4-Amino-5-oxopentanoate + tRNA(Glu) + NADP+ (R04109, EC 1.2.1.70). Catalysed by glutamyl-tRNA reductase: AS188_13240.
3) (S)-4-Amino-5-oxopentanoate => 5-Aminolevulinate. 5-Aminolevulinate <=> (S)-4-Amino-5-oxopentanoate (R02272, EC 5.4.3.8). Catalysed by glutamate-1-semialdehyde 2,1-aminomutase: AS188_13200.
4) 5-Aminolevulinate => Porphobilinogen. 2 5-Aminolevulinate <=> Porphobilinogen + 2 H2O (R00036, EC 4.2.1.24). Catalysed by porphobilinogen synthase: AS188_13205.
5) Porphobilinogen => Hydroxymethylbilane. 4 Porphobilinogen + H2O <=> Hydroxymethylbilane + 4 Ammonia (R00084, EC 2.5.1.61). Catalysed by hydroxymethylbilane synthase: AS188_13215.
6) Hydroxymethylbilane => Uroporphyrinogen III. Hydroxymethylbilane <=> Uroporphyrinogen III + H2O (R03165, EC 4.2.1.75). Catalysed by uroporphyrinogen-III synthase: AS188_07785, AS188_07915.
7) Uroporphyrinogen III => Coproporphyrinogen III. Uroporphyrinogen III <=> Coproporphyrinogen III + 4 CO2 (R03197, EC 4.1.1.37). Catalysed by uroporphyrinogen decarboxylase: AS188_13235.
8) Coproporphyrinogen III => Protoporphyrinogen IX. Reaction R03220 or R06895. No gene is listed for this step.
9) Protoporphyrinogen IX => Protoporphyrin. Protoporphyrinogen IX + 3 Oxygen <=> Protoporphyrin + 3 Hydrogen peroxide (R03222, EC 1.3.3.4). Catalysed by protoporphyrinogen/coproporphyrinogen III oxidase: AS188_13230. Alternatively: Protoporphyrinogen IX + 3 Quinone <=> Protoporphyrin + 3 Hydroquinone (R09489, EC 1.3.5.3). Catalysed by menaquinone-dependent protoporphyrinogen oxidase: AS188_04660.
10) Protoporphyrin => Heme. Protoporphyrin + Fe2+ <=> Heme + 2 H+ (R00310, EC 4.98.1.1). Catalysed by protoporphyrin/coproporphyrin ferrochelatase: AS188_13220.

## Reaction sequence 2 (genes listed for only part of it)
1) L-Glutamyl-tRNA(Glu) => (S)-4-Amino-5-oxopentanoate. Reaction R04109 (AS188_13240), as in step 2 of reaction sequence 1.
2) (S)-4-Amino-5-oxopentanoate => 5-Aminolevulinate. Reaction R02272 (AS188_13200), as in step 3 of reaction sequence 1.
3) 5-Aminolevulinate => Porphobilinogen. Reaction R00036 (AS188_13205), as in step 4 of reaction sequence 1.
4) Porphobilinogen => Hydroxymethylbilane. Reaction R00084 (AS188_13215), as in step 5 of reaction sequence 1.
5) Hydroxymethylbilane => Uroporphyrinogen III. Reaction R03165 (AS188_07785, AS188_07915), as in step 6 of reaction sequence 1.
6) Uroporphyrinogen III => Coproporphyrinogen III. Reaction R03197 (AS188_13235), as in step 7 of reaction sequence 1.
7) Coproporphyrinogen III => Coproporphyrin III. Coproporphyrinogen III + 3 Oxygen <=> Coproporphyrin III + 3 Hydrogen peroxide (R04178, EC 1.3.3.15). Catalysed by protoporphyrinogen/coproporphyrinogen III oxidase: AS188_13230.
8) Coproporphyrin III => Fe-coproporphyrin III. Fe-coproporphyrin III + 2 H+ <=> Coproporphyrin III + Fe2+ (R11329, EC 4.99.1.9). Catalysed by protoporphyrin/coproporphyrin ferrochelatase: AS188_13220.
9) Fe-coproporphyrin III => Heme. Reaction R11522. No gene is listed for this step.

## Further reactions
Uroporphyrinogen III => Precorrin 2. 2 S-Adenosyl-L-methionine + Uroporphyrinogen III <=> 2 S-Adenosyl-L-homocysteine + Precorrin 2 (R03194, EC 2.1.1.107). Catalysed by uroporphyrin-III C-methyltransferase: AS188_07790.
Uroporphyrinogen I => Coproporphyrinogen I. Uroporphyrinogen I <=> Coproporphyrinogen I + 4 CO2 (R04972, EC 4.1.1.37). Catalysed by uroporphyrinogen decarboxylase: AS188_13235.
Protoporphyrin => Magnesium protoporphyrin. ATP + Protoporphyrin + Magnesium cation + H2O <=> ADP + Orthophosphate + Magnesium protoporphyrin + 2 H+ (R03877, EC 6.6.1.1). Catalysed by magnesium chelatase subunit I: AS188_03295.
Fe2+ => Fe3+. Oxygen + 4 Fe2+ + 4 H+ <=> 4 Fe3+ + 2 H2O (R00078, EC 1.16.3.1). Catalysed by multicopper oxidase: AS188_15150.
Heme => Heme O. Heme + H2O + trans,trans-Farnesyl diphosphate <=> Heme O + Diphosphate (R07411, EC 2.5.1.141). Catalysed by heme o synthase: AS188_09675.
Heme O => Heme A. Heme O + H2O + 2 Acceptor <=> Heme A + 2 Reduced acceptor (R07412, EC 1.17.99.9). Catalysed by heme a synthase: AS188_09685.

The pathway described above: Porphyrin metabolism - Kocuria flava
KEGG pathway kfv00860
Class: Metabolism > Metabolism of cofactors and vitamins

Porphyrins are a group of chemical compounds with the backbone ring structure consisting of four linked pyrrole units. Metal complexes of porphyrins, as well as those of corrinoids with the one-carbon shorter ring structure, play important biological roles. They include iron-containing heme, magnesium-containing chlorophyll, nickel-containing coenzyme F430 and cobalt-containing cobamide (such as vitamin B12 coenzyme) as shown in this map.
